MapMan bin: Chromatin organisation > DNA methylation > RNA-directed DNA methylation (RdDM) pathway > downstream SUVH-DNAJ methylation reader complex > chaperone component DNAJ1/2
Species: Tarenaya hassleriana
Database: MapMan bin assignment (PLAZA 5.0)
Identifier: 12.5.1.16.2
Parent bin: Chromatin organisation > DNA methylation > RNA-directed DNA methylation (RdDM) pathway > downstream SUVH-DNAJ methylation reader complex

Genes assigned to this bin (4):
THA.LOC104807178, THA.LOC104799787, THA.LOC104799801, THA.LOC104819327
